Organism: Bacillus spizizenii TU-B-10. Proteins placed by automatic annotation (unreviewed entries).

Member: D-alanine--[D-alanyl-carrier protein] ligase (EC 6.2.1.54). Genes: dltA (GYO_4251, G4NY36)
  holo-[D-alanyl-carrier protein] + D-alanine + ATP = D-alanyl-[D-alanyl-carrier protein] + AMP + diphosphate [RHEA:55132]
Other members. Genes: GYO_4252 (G4NY37), dltC (GYO_4253, G4NY38), GYO_4254 (G4NY39)

Pathway: lipoteichoic acid biosynthesis (cell wall biogenesis) in Bacillus spizizenii TU-B-10.
